Lipoprotein biosynthesis (signal peptide cleavage) in Candidatus Finniella inopinata

Class: Protein modification. Proteins placed by automatic annotation (unreviewed entries).

Other members. Genes: lspA (EQU50_06140, A0A4Q7DHD1)
